One subsystem of AGORA2 Halococcus morrhuae DSM1307, a genome-scale metabolic model of Halococcus morrhuae DSM1307, version 2.01: 26 reactions and 43 genes.
Reactions are grouped by the subsystem they have in other AGORA2 strains.

- Ethanol + NAD+ <=> Acetaldehyde + H+ + NADH in the cytoplasm. alcohol dehydrogenase (ethanol) (EC 1.1.1.1, 1.1.1.71), encoded by g.224181.CDS.1815 or g.224181.CDS.2511 or g.224181.CDS.1820 or g.224181.CDS.2279 or g.224181.CDS.613 or g.224181.CDS.1843 or g.224181.CDS.2511 or g.224181.CDS.1815 or g.224181.CDS.1820 or g.224181.CDS.1843 or g.224181.CDS.613 or g.224181.CDS.2279. Rhea 25293; KEGG R00754; MetaNetX MNXR95725.
- Acetaldehyde + H2O + NAD+ => Acetate + 2 H+ + NADH in the cytoplasm. Aldehyde Dehydrogenase (Acetaldehyde, NAD) (EC 1.2.1.3, 1.2.1.5), encoded by g.224181.CDS.280 or g.224181.CDS.404 or g.224181.CDS.2048 or g.224181.CDS.945 or g.224181.CDS.2191. Rhea 25297; KEGG R00710; MetaNetX MNXR95749.
- Acetate + ATP + CoA => Acetyl-CoA + AMP + Diphosphate in the cytoplasm. Acetyl Coenzyme A Synthetase (EC 6.2.1.1), encoded by g.224181.CDS.2529 or g.224181.CDS.2033 or g.224181.CDS.1127 or g.224181.CDS.1653. Rhea 23179; KEGG R00235; MetaNetX MNXR95413.
- S-Acetyldihydrolipoamide + CoA <=> Acetyl-CoA + dihydrolipoamide in the cytoplasm. pyruvate dehydrogenase (dihydrolipoamide) reversible (EC 2.3.1.12), encoded by g.224181.CDS.36. MetaNetX MNXR55828.
- dihydrolipoamide + NAD+ => H+ + lipoamide + NADH in the cytoplasm. pyruvate dehydrogenase (dihydrolipoamide dehydrogenase) (EC 1.8.1.4), encoded by g.224181.CDS.382 or g.224181.CDS.316 or g.224181.CDS.434. MetaNetX MNXR55548.
- D-Glycerate 2-phosphate <=> H2O + Phosphoenolpyruvate in the cytoplasm. Enolase (EC 4.2.1.11), encoded by g.224181.CDS.2363 or g.224181.CDS.1109. Rhea 10167; KEGG R00658; MetaNetX MNXR97932.
- ADP + H+ + Phosphoenolpyruvate => ATP + Pyruvate in the cytoplasm. Pyruvate Kinase (EC 2.7.1.40), encoded by g.224181.CDS.2055. Rhea 18160; KEGG R00200; MetaNetX MNXR103371.
- L-lactate + NAD+ <=> H+ + NADH + Pyruvate in the cytoplasm. L-Lactate Dehydrogenase (EC 1.1.1.27), encoded by g.224181.CDS.1104 or g.224181.CDS.597 or g.224181.CDS.597 or g.224181.CDS.1104. Rhea 23447; KEGG R00703; MetaNetX MNXR101040.
- ATP + H2O + Pyruvate => AMP + 2 H+ + Phosphoenolpyruvate + phosphate in the cytoplasm. phosphoenolpyruvate synthase (EC 2.7.9.2), encoded by g.224181.CDS.756. MetaNetX MNXR4414.
- ATP + D-glucose => ADP + D-Glucose 6-phosphate + H+ in the cytoplasm. Hexokinase (D-Glucose:ATP) (EC 2.7.1.1, 2.7.1.2), encoded by g.224181.CDS.937. Rhea 17828; KEGG R00299; MetaNetX MNXR100612.
- D-Glucose 6-phosphate <=> beta-D-glucose 6-phosphate in the cytoplasm. alpha-D-Glucose 6-phosphate ketol-isomerase (EC 5.3.1.9), encoded by g.224181.CDS.869. MetaNetX MNXR69084.
- beta-D-glucose 6-phosphate <=> D-Fructose 6-phosphate in the cytoplasm. beta-D-Glucose 6-phosphate ketol-isomerase (EC 5.3.1.9), encoded by g.224181.CDS.869. MetaNetX MNXR82946.
- ATP + D-Fructose 6-phosphate => ADP + D-Fructose 1,6-bisphosphate + H+ in the cytoplasm. Phosphofructokinase (EC 2.7.1.11), no gene assigned. MetaNetX MNXR102507.
- D-Fructose 1,6-bisphosphate <=> Dihydroxyacetone phosphate + Glyceraldehyde 3-phosphate in the cytoplasm. Fructose-Bisphosphate Aldolase (EC 4.1.2.13), encoded by g.224181.CDS.2342. Rhea 14732; KEGG R01068; MetaNetX MNXR99459.
- Dihydroxyacetone phosphate <=> Glyceraldehyde 3-phosphate in the cytoplasm. Triose-Phosphate Isomerase (EC 5.3.1.1), encoded by g.224181.CDS.1696. KEGG R01015; MetaNetX MNXR104918.
- Glyceraldehyde 3-phosphate + H2O + NADP+ => 3-Phospho-D-glycerate + 2 H+ + NADPH in the cytoplasm. glyceraldehyde-3-phosphate dehydrogenase (NADP+) irreversible, encoded by g.224181.CDS.1234 or g.224181.CDS.730.
- 3-Phospho-D-glycerate + ATP <=> 3-Phospho-D-glyceroyl phosphate + ADP in the cytoplasm. Phosphoglycerate Kinase (EC 2.7.2.3), encoded by g.224181.CDS.88 or g.224181.CDS.820. Rhea 14804; KEGG R01512; MetaNetX MNXR102538.
- 3-Phospho-D-glyceroyl phosphate + H2O => 3-Phospho-D-glycerate + H+ + phosphate in the cytoplasm. Acylphosphatase (EC 3.6.1.7), encoded by g.224181.CDS.2001. KEGG R01515; MetaNetX MNXR95410.
- D-Glycerate 2-phosphate <=> 3-Phospho-D-glycerate in the cytoplasm. Phosphoglycerate Mutase (EC 5.4.2.1, 5.4.2.11, 5.4.2.12), encoded by g.224181.CDS.737 or g.224181.CDS.2466. Rhea 15904; KEGG R01518; MetaNetX MNXR102547.
- 3-Phospho-D-glyceroyl phosphate <=> 2,3-bisphosphonato-D-glycerate(5-) + H+ in the cytoplasm. Diphosphoglyceromutase (EC 5.4.2.4), encoded by g.224181.CDS.776 or g.224181.CDS.163 or g.224181.CDS.2005 or g.224181.CDS.1370. MetaNetX MNXR97765.
- Glyceraldehyde 3-phosphate + NAD+ + phosphate <=> 3-Phospho-D-glyceroyl phosphate + H+ + NADH in the cytoplasm. Glyceraldehyde-3-Phosphate Dehydrogenase (EC 1.2.1.12, 1.2.1.59), encoded by g.224181.CDS.306. Rhea 10303; KEGG R01061; MetaNetX MNXR100040.
- Glyceraldehyde 3-phosphate + NADP+ + phosphate <=> 3-Phospho-D-glyceroyl phosphate + H+ + NADPH in the cytoplasm. D-Glyceraldehyde-3-phosphate:NADP+ oxidoreductase(phosphorylating) (EC 1.2.1.13, 1.2.1.59), encoded by g.224181.CDS.306 or g.224181.CDS.2105. MetaNetX MNXR50925.
- D-Fructose 1,6-bisphosphate + H2O => D-Fructose 6-phosphate + phosphate in the cytoplasm. Fructose-Bisphosphatase (EC 3.1.3.11), encoded by g.224181.CDS.2910. MetaNetX MNXR99465.
- D-Glucose 6-phosphate <=> D-Fructose 6-phosphate in the cytoplasm. Glucose-6-Phosphate Isomerase (EC 5.3.1.9), encoded by g.224181.CDS.869. MetaNetX MNXR102535.
- ATP + beta D-glucose => ADP + beta-D-glucose 6-phosphate + H+ in the cytoplasm. ATPD-glucose 6-phosphotransferase (EC 2.7.1.1), encoded by g.224181.CDS.937. MetaNetX MNXR5673.
- D-Glyceraldehyde + H2O + NAD+ <=> D-glycerate + 2 H+ + NADH in the cytoplasm. D-Glyceraldehyde:NAD+ Oxidoreductase Ec:1.2.1.3, encoded by g.224181.CDS.945 or g.224181.CDS.2191 or g.224181.CDS.280 or g.224181.CDS.404 or g.224181.CDS.2048. MetaNetX MNXR2740.

Subsystem: Glycolysis/gluconeogenesis